# Nucleocytoplasmic transport - Geoglobus ahangari
KEGG pathway gah03013
Organism: Geoglobus ahangari (Prokaryotes > Archaea > Methanobacteriota > Geoglobus)
The steps and any description are KEGG's general ones. This genome's genes are matched to them by orthology.
Class: Genetic Information Processing > Translation

Genes
- GAH_01035: translation elongation factor EF-1 alpha [K03231]
- GAH_01120: NMD protein affecting ribosome stability and mRNA decay [K07562]
